Organism: Vanilla planifolia
Source: MapMan bin assignment (PLAZA 5.0)

Genes assigned to this bin (1):
- HPP92_023374

MapMan bin: Coenzyme metabolism > iron-sulfur cluster assembly machinery > plastidial SUF system > assembly phase > SUF-SE sulfur transfer complex > cysteine desulfurase activator component SUF-E2/3
Identifier: 7.11.1.1.2.3
Parent bin: Coenzyme metabolism > iron-sulfur cluster assembly machinery > plastidial SUF system > assembly phase > SUF-SE sulfur transfer complex
